Tetrahydrofolate interconversion in Sterolibacterium denitrificans

Class: One-carbon metabolism. Proteins placed by automatic annotation (unreviewed entries).

Member: glycine hydroxymethyltransferase (EC 2.1.2.1). Genes: glyA (SDENCHOL_10963, A0A7Z7HQ12)
  (6R)-5,10-methylene-5,6,7,8-tetrahydrofolate + glycine + H2O = (6S)-5,6,7,8-tetrahydrofolate + L-serine [RHEA:15481]
Member: methylenetetrahydrofolate reductase (NADH) (EC 1.5.1.54); methylenetetrahydrofolate reductase [NAD(P)H] (EC 1.5.1.20). Genes: ACY05_02765 (A0A656Z8Y0)
  (6S)-5-methyl-5,6,7,8-tetrahydrofolate + NAD(+) = (6R)-5,10-methylene-5,6,7,8-tetrahydrofolate + NADH + H(+) [RHEA:19821]
Member: methenyltetrahydrofolate cyclohydrolase (EC 3.5.4.9); methylenetetrahydrofolate dehydrogenase (NADP(+)) (EC 1.5.1.5). Genes: folD (SDENCHOL_21312, A0A7Z7HT88)
  (6R)-5,10-methenyltetrahydrofolate + H2O = (6R)-10-formyltetrahydrofolate + H(+) [RHEA:23700]
  (6R)-5,10-methylene-5,6,7,8-tetrahydrofolate + NADP(+) = (6R)-5,10-methenyltetrahydrofolate + NADPH [RHEA:22812]
Other members. Genes: metF (SDENCHOL_21193, A0A7Z7HT81)
